Thiamine diphosphate biosynthesis in Planotetraspora thailandica

Class: Cofactor biosynthesis. Proteins placed by automatic annotation (unreviewed entries).

Sub-pathway: 4-amino-2-methyl-5-diphosphomethylpyrimidine from 5-amino-1-(5-phospho-D-ribosyl)imidazole
Step 2 of 3: hydroxymethylpyrimidine kinase (EC 2.7.1.49); phosphooxymethylpyrimidine kinase (EC 2.7.4.7). Genes: thiD (Pth03_40930, A0A8J3V105)
  4-amino-5-hydroxymethyl-2-methylpyrimidine + ATP = 4-amino-2-methyl-5-(phosphooxymethyl)pyrimidine + ADP + H(+) [RHEA:23096]
  4-amino-2-methyl-5-(phosphooxymethyl)pyrimidine + ATP = 4-amino-2-methyl-5-(diphosphooxymethyl)pyrimidine + ADP [RHEA:19893]

Sub-pathway: thiamine phosphate from 4-amino-2-methyl-5-diphosphomethylpyrimidine and 4-methyl-5-(2-phosphoethyl)-thiazole
Step 1 of 1: thiamine phosphate synthase (EC 2.5.1.3). Genes: thiE (Pth03_22530, A0A8J3V4G6)
  2-(2-carboxy-4-methylthiazol-5-yl)ethyl phosphate + 4-amino-2-methyl-5-(diphosphooxymethyl)pyrimidine + 2 H(+) = thiamine phosphate + CO2 + diphosphate [RHEA:47848]
  2-[(2R,5Z)-2-carboxy-4-methylthiazol-5(2H)-ylidene]ethyl phosphate + 4-amino-2-methyl-5-(diphosphooxymethyl)pyrimidine + 2 H(+) = thiamine phosphate + CO2 + diphosphate [RHEA:47844]
  4-methyl-5-(2-phosphooxyethyl)-thiazole + 4-amino-2-methyl-5-(diphosphooxymethyl)pyrimidine + H(+) = thiamine phosphate + diphosphate [RHEA:22328]

Sub-pathway: thiamine diphosphate from thiamine phosphate
Step 1 of 1: thiamine-phosphate kinase (EC 2.7.4.16). Genes: thiL (Pth03_40950, A0A8J3V2U0)
  thiamine phosphate + ATP = thiamine diphosphate + ADP [RHEA:15913]

Not placed at a step:
Member: glycine oxidase (EC 1.4.3.19). Genes: thiO (Pth03_22500, A0A8J3UZK5)
  glycine + O2 + H2O = glyoxylate + H2O2 + NH4(+) [RHEA:11532]
Member: tRNA uracil 4-sulfurtransferase (EC 2.8.1.4). Genes: thiI (Pth03_22330, A0A8J3UXG3)
  [ThiI sulfur-carrier protein]-S-sulfanyl-L-cysteine + a uridine in tRNA + 2 reduced [2Fe-2S]-[ferredoxin] + ATP + H(+) = [ThiI sulfur-carrier protein]-L-cysteine + a 4-thiouridine in tRNA + 2 oxidized [2Fe-2S]-[ferredoxin] + AMP + diphosphate [RHEA:24176]
  [ThiS sulfur-carrier protein]-C-terminal Gly-Gly-AMP + S-sulfanyl-L-cysteinyl-[cysteine desulfurase] + AH2 = [ThiS sulfur-carrier protein]-C-terminal-Gly-aminoethanethioate + L-cysteinyl-[cysteine desulfurase] + A + AMP + 2 H(+) [RHEA:43340]
Member: phosphomethylpyrimidine synthase (EC 4.1.99.17). Genes: thiC (Pth03_59830, A0A8J3V4G0)
  5-amino-1-(5-phospho-beta-D-ribosyl)imidazole + S-adenosyl-L-methionine = 4-amino-2-methyl-5-(phosphooxymethyl)pyrimidine + CO + 5'-deoxyadenosine + formate + L-methionine + 3 H(+) [RHEA:24840]
Member: thiazole synthase (EC 2.8.1.10). Genes: thiG (Pth03_22480, A0A8J3UXH5)
  [ThiS sulfur-carrier protein]-C-terminal-Gly-aminoethanethioate + 2-iminoacetate + 1-deoxy-D-xylulose 5-phosphate = [ThiS sulfur-carrier protein]-C-terminal Gly-Gly + 2-[(2R,5Z)-2-carboxy-4-methylthiazol-5(2H)-ylidene]ethyl phosphate + 2 H2O + H(+) [RHEA:26297]
Member: aminopyrimidine aminohydrolase (EC 3.5.99.2). Genes: Pth03_50910 (A0A8J3V3H6), Pth03_60070 (A0A8J3XZD7)
  4-amino-5-aminomethyl-2-methylpyrimidine + H2O = 4-amino-5-hydroxymethyl-2-methylpyrimidine + NH4(+) [RHEA:31799]
  thiamine + H2O = 5-(2-hydroxyethyl)-4-methylthiazole + 4-amino-5-hydroxymethyl-2-methylpyrimidine + H(+) [RHEA:17509]
